Organism: Panicum hallii
Source: MapMan bin assignment (PLAZA 5.0)

Genes assigned to this bin (1):
- Pahal.6G267400

MapMan bin: RNA processing > organelle machinery > pre-mRNA splicing > plastidial RNA splicing > group-II intron splicing > splicing factor (PBF2)
Identifier: 16.11.4.1.1.12
Parent bin: RNA processing > organelle machinery > pre-mRNA splicing > plastidial RNA splicing > group-II intron splicing
